Protein biosynthesis > ribosome biogenesis > rRNA biosynthesis > post-transcriptional rRNA modification > pseudouridylation > H/ACA small nucleolar ribonucleoprotein (snoRNP) rRNA pseudouridylation complex
Dioscorea dumetorum, MapMan bin assignment (PLAZA 5.0)

Identifier: 17.1.1.2.2.1
Parent bin: Protein biosynthesis > ribosome biogenesis > rRNA biosynthesis > post-transcriptional rRNA modification > pseudouridylation
Child terms with annotated genes: Protein biosynthesis > ribosome biogenesis > rRNA biosynthesis > post-transcriptional rRNA modification > pseudouridylation > H/ACA small nucleolar ribonucleoprotein (snoRNP) rRNA pseudouridylation complex > pseudouridine synthase component Nap57/CBF5 (1); Protein biosynthesis > ribosome biogenesis > rRNA biosynthesis > post-transcriptional rRNA modification > pseudouridylation > H/ACA small nucleolar ribonucleoprotein (snoRNP) rRNA pseudouridylation complex > core component Gar1 (1); Protein biosynthesis > ribosome biogenesis > rRNA biosynthesis > post-transcriptional rRNA modification > pseudouridylation > H/ACA small nucleolar ribonucleoprotein (snoRNP) rRNA pseudouridylation complex > core component Nop10 (1)

Protein biosynthesis > ribosome biogenesis > rRNA biosynthesis > post-transcriptional rRNA modification > pseudouridylation > H/ACA small nucleolar ribonucleoprotein (snoRNP) rRNA pseudouridylation complex > pseudouridine synthase component Nap57/CBF5 (1):
DDU526G0142

Protein biosynthesis > ribosome biogenesis > rRNA biosynthesis > post-transcriptional rRNA modification > pseudouridylation > H/ACA small nucleolar ribonucleoprotein (snoRNP) rRNA pseudouridylation complex > core component Gar1 (1):
DDU693G0354

Protein biosynthesis > ribosome biogenesis > rRNA biosynthesis > post-transcriptional rRNA modification > pseudouridylation > H/ACA small nucleolar ribonucleoprotein (snoRNP) rRNA pseudouridylation complex > core component Nop10 (1):
DDU088G0002
